Pathway: Selenocompound metabolism - Burkholderia dolosa
KEGG pathway bdl00450
Organism: Burkholderia dolosa (Prokaryotes > Bacteria > Betaproteobacteria > Burkholderia)
Derived from the reference map by orthology, which does not show that the pathway is active here.
Class: Metabolism > Metabolism of other amino acids

[Reactions]
* Hydrogen selenide => Selenophosphoric acid. ATP + Hydrogen selenide + H2O <=> AMP + Selenophosphoric acid + Orthophosphate (R03595, EC 2.7.9.3). Catalysed by selenide, water dikinase: selD (AK34_3287).
* L-Seryl-tRNA(Sec) + Selenophosphoric acid => L-Selenocysteinyl-tRNA(Sec). L-Seryl-tRNA(Sec) + Selenophosphoric acid <=> L-Selenocysteinyl-tRNA(Sec) + Orthophosphate (R08219, EC 2.9.1.1). Catalysed by L-seryl-tRNA(Ser) seleniumtransferase: selA (AK34_4441).
* Selenate => Adenylyl selenate. ATP + Selenate <=> Diphosphate + Adenylyl selenate (R04929, EC 2.7.7.4). Catalysed by sulfate adenylyltransferase subunit 1: cysN (AK34_608); sulfate adenylyltransferase subunit 2: cysD (AK34_607).
* L-Selenocystathionine => Selenohomocysteine. L-Selenocystathionine + H2O <=> Selenohomocysteine + Ammonia + Pyruvate (R04941, EC 4.4.1.13). Catalysed by cysteine-S-conjugate beta-lyase: metC (AK34_1342).
* Selenohomocysteine => L-Selenomethionine. Selenohomocysteine + 5-Methyltetrahydropteroyltri-L-glutamate <=> L-Selenomethionine + Tetrahydropteroyltri-L-glutamate (R09365, EC 2.1.1.13, 2.1.1.14). Catalysed by 5-methyltetrahydrofolate--homocysteine methyltransferase: metH (AK34_190), AK34_191; 5-methyltetrahydropteroyltriglutamate--homocysteine methyltransferase: metE (AK34_3349).
* L-Selenomethionine => Selenomethionyl-tRNA(Met). ATP + L-Selenomethionine + tRNA(Met) <=> AMP + Diphosphate + Selenomethionyl-tRNA(Met) (R04773, EC 6.1.1.10). Catalysed by methionyl-tRNA synthetase: metG (AK34_644).
* Selenite => Hydrogen selenide. Hydrogen selenide + 3 NADP+ + 3 H2O <=> Selenite + 3 NADPH + 5 H+ (R03596, EC 1.8.1.9). Catalysed by thioredoxin reductase (NADPH): trxB (AK34_2207).
* Methylselenic acid => Methaneselenol. 2 NADPH + 2 H+ + Methylselenic acid <=> 2 NADP+ + 2 H2O + Methaneselenol (R09372, EC 1.8.1.9). Catalysed by thioredoxin reductase (NADPH): trxB.
